EMBL GEMs Pseudomonas thermotolerans DSM 14292: Tyrosine metabolism
Organism: Pseudomonas thermotolerans DSM 14292
6 reactions and 7 genes.
The model file names no subsystems; reactions are grouped by the subsystem or pathway that their identifiers have in BiGG, VMH, KEGG or MetaCyc, so a group may be only a fragment of its pathway.

- 3-(4-Hydroxyphenyl)pyruvate + O2 -> CO2 + Homogentisate in the cytosol. 4 Hydroxyphenylpyruvateoxygen oxidoreductase (EC 1.13.11.27), encoded by WP_017937709.1.
- O2 + Homogentisate -> H+ + 4 Maleylacetoacetate in the cytosol. Homogentisateoxygen 1 2 oxidoreductase  decyclizing (EC 1.13.11.5), encoded by WP_017938762.1.
- 4 Maleylacetoacetate -> 4 Fumarylacetoacetate in the cytosol. Maleylacetoacetate isomerase (EC 5.2.1.2), encoded by WP_017937710.1.
- H2O + 4 Fumarylacetoacetate -> Acetoacetate + Fumarate + H+ in the cytosol. Fumarylacetoacetase (EC 3.7.1.2), encoded by WP_017938761.1.
- 2-Hydroxyhepta-2-4-dienedioate <-> 2-Oxohept-3-ene-1,7-dioate in the cytosol. 2-hydroxyhepta-2,4-diene-1,7-dioate isomerase, encoded by WP_017936888.1 or WP_017936889.1.
- H2O + 2-Oxohept-3-ene-1,7-dioate -> 2,4-Dihydroxyhept-2-enedioate in the cytosol. 2-oxo-hept-3-ene-1,7-dioate hydratase (EC 4.2.1.-), encoded by WP_017936893.1.

Genes: WP_017937709.1, WP_017938761.1, WP_017938762.1, WP_017936888.1, WP_017936889.1, WP_017937710.1, WP_017936893.1